# RNA processing > RNA 3'-end processing > snRNA maturation > DSP snRNA processing complex

Organism: Cardamine hirsuta
Source: MapMan bin assignment (PLAZA 5.0)

RNA processing > RNA 3'-end processing > snRNA maturation > DSP snRNA processing complex > component DSP1 (1):
- CARHR226870

RNA processing > RNA 3'-end processing > snRNA maturation > DSP snRNA processing complex > component DSP2 (1):
- CARHR220820

RNA processing > RNA 3'-end processing > snRNA maturation > DSP snRNA processing complex > component DSP3/SIEL (1):
- CARHR083120

RNA processing > RNA 3'-end processing > snRNA maturation > DSP snRNA processing complex > component DSP4 (1):
CARHR082190

RNA processing > RNA 3'-end processing > snRNA maturation > DSP snRNA processing complex > nuclease component CPSF73-I (1):
CARHR052150

Identifier: 16.3.2.1
Parent bin: RNA processing > RNA 3'-end processing > snRNA maturation
Child terms with annotated genes: RNA processing > RNA 3'-end processing > snRNA maturation > DSP snRNA processing complex > component DSP1 (1); RNA processing > RNA 3'-end processing > snRNA maturation > DSP snRNA processing complex > component DSP2 (1); RNA processing > RNA 3'-end processing > snRNA maturation > DSP snRNA processing complex > component DSP3/SIEL (1); RNA processing > RNA 3'-end processing > snRNA maturation > DSP snRNA processing complex > component DSP4 (1); RNA processing > RNA 3'-end processing > snRNA maturation > DSP snRNA processing complex > nuclease component CPSF73-I (1)
